One subsystem of KBase model GCF_000317085.1, a genome-scale metabolic model of Pseudanabaenococcus habilitatus PCC 7502: 10 reactions.
The model file names no subsystems; reactions are grouped by the subsystem or pathway that their identifiers have in BiGG, VMH, KEGG or MetaCyc, so a group may be only a fragment of its pathway.

reaction | equation | compartment | EC | gene rule | PMID
LPS heptose kinase I (LPS core synthesis) | ATP + heptosyl-heptosyl-kdo2-lipidA => ADP + 4 H+ + phospho-heptosyl-heptosyl-kdo2-lipidA | cytosol | - | - | -
heptosyltransferase III (LPS core synthesis) | ADP-L-glycero-D-manno-heptose + phospho-heptosyl-heptosyl-kdo2-lipidA => ADP + heptosyl-phospho-heptosyl-heptosyl-kdo2-lipidA | cytosol | - | - | -
LPS heptose kinase II (LPS core synthesis) | ATP + heptosyl-phospho-heptosyl-heptosyl-kdo2-lipidA => ADP + H+ + phospho-heptosyl-phospho-heptosyl-heptosyl-kdo2-lipidA | cytosol | - | - | -
3-deoxy-D-manno-octulosonic acid transferase III (LPS core biosynthesis) | CMP-KDO + phospho-heptosyl-phospho-heptosyl-heptosyl-kdo2-lipidA => CMP + H+ + kdo-phospho-heptosyl-phospho-heptosyl-heptosyl-kdo2-lipidA | cytosol | - | - | -
rhamnosyltransferase I (LPS core biosynthesis) | 4 H+ + dTDP-rhamnose + kdo-phospho-heptosyl-phospho-heptosyl-heptosyl-kdo2-lipidA => dTDP + inner core oligosaccharide lipid A | cytosol | - | - | -
glucosyltransferase I (LPS core synthesis) | UDP-glucose + inner core oligosaccharide lipid A => UDP + 4 H+ + glucosyl-inner core oligosaccharide lipid A | cytosol | - | - | -
galactosyltransferase I (LPS core synthesis) | UDP-glucose + glucosyl-inner core oligosaccharide lipid A => UDP + galactosyl-glucosyl-inner core oligosaccharide lipid A | cytosol | - | - | -
glucosyltransferase II (LPS core synthesis) | UDP-glucose + galactosyl-glucosyl-inner core oligosaccharide lipid A => UDP + glucosyl-galactosyl-glucosyl-inner core oligosaccharide lipid A | cytosol | - | - | -
glucosyltransferase III (LPS core synthesis) | UDP-glucose + glucosyl-galactosyl-glucosyl-inner core oligosaccharide lipid A => UDP + glucosyl-glucosyl-galactosyl-glucosyl-inner core oligosaccharide lipid A | cytosol | - | - | -
heptosyltransferase IV (LPS core synthesis) | ADP-L-glycero-D-manno-heptose + glucosyl-glucosyl-galactosyl-glucosyl-inner core oligosaccharide lipid A => ADP + core oligosaccharide lipid A | cytosol | - | - | -

Subsystem: Lipopolysaccharide Biosynthesis / Recycling